cuticular wax biosynthesis

Organism: Zea mays Oh7B
Source: MaizeGDB_E2P2_Oh7B E2P2 pathway table (computationally predicted pathway/genome database)

Identifier: PWY-282
Pathway class: Epidermal Structures; Fatty Acid and Lipid Biosynthesis
Linked pathways: a very-long-chain fatty acyl-CoA -> very long chain fatty acid biosynthesis I
Evidence in the reference record: experimental
References: PMID 10330468, 16980563, 18621978, 17905869

Summary (from the reference record of this pathway):
Above-ground epidermal surfaces of vascular plants are covered by a lipophilic layer known as the cuticle. Plant cuticles are composed of cutin (cutin biosynthesis) and cuticular wax. The major components of cuticular wax are very long chain fatty acids (chain length is greater than 18 carbon) and very long chain fatty acid derived aldehydes, alkanes, secondary alcohols, ketones, primary alcohols, and wax esters. The composition of cuticular wax varies among species and even within species in different tissues and at different developmental stages.

Steps:
1. a very-long-chain fatty acyl-CoA + NADPH + H+ => a very-long-chain fatty aldehyde + coenzyme A + NADP+ (EC 1.2.1; RXN-1021)
   no enzyme is linked to this step in the database
2. a very-long-chain fatty aldehyde => an alkane + carbon monoxide (EC 4.1.99.5; RXN-1025)
   no enzyme is linked to this step in the database
3. an alkane => a secondary alcohol (RXN-1022)
   no enzyme is linked to this step in the database
4. a secondary alcohol + an oxidized electron carrier => a ketone + a reduced two electron carrier (EC 1.1.99; RXN-1023)
   no enzyme is linked to this step in the database
5. a very-long-chain fatty acyl-CoA + 2 NADPH + 2 H+ => a very-long-chain fatty alcohol + 2 NADP+ + coenzyme A (EC 1.2.1; RXNQT-4192)
   no enzyme is linked to this step in the database
6. a very-long-chain fatty alcohol + a long-chain fatty acyl-CoA => a wax ester + coenzyme A (EC 2.3.1.75; RXNQT-4193)
   enzyme: long-chain-alcohol O-fatty-acyltransferase, encoded by Zm00038ab082310, Zm00038ab089020, Zm00038ab159830, Zm00038ab161380, Zm00038ab302120, Zm00038ab420540, Zm00038ab435820

Genes (7): Zm00038ab082310, Zm00038ab089020, Zm00038ab159830, Zm00038ab161380, Zm00038ab302120, Zm00038ab420540, Zm00038ab435820
